Organism: Sphingomonas aurantiaca. Proteins placed by automatic annotation (unreviewed entries).

Sub-pathway: 5-phospho-alpha-D-ribose 1-diphosphate from D-ribose 5-phosphate (route I)
Step 1 of 1: ribose-phosphate diphosphokinase (EC 2.7.6.1). Genes: prs (C8J26_0257, A0A2T5GRM9)
  D-ribose 5-phosphate + ATP = 5-phospho-alpha-D-ribose 1-diphosphate + AMP + H(+) [RHEA:15609]

Pathway: 5-phospho-alpha-D-ribose 1-diphosphate biosynthesis (metabolic intermediate biosynthesis) in Sphingomonas aurantiaca.
